# Alanine, aspartate and glutamate metabolism - Ornithobacterium rhinotracheale DSM 15997
KEGG pathway orh00250
Organism: Ornithobacterium rhinotracheale DSM 15997 (Prokaryotes > Bacteria > Bacteroidota > Ornithobacterium)
The steps and any description are KEGG's general ones. This genome's genes are matched to them by orthology.
Class: Metabolism > Amino acid metabolism

## Reactions
- Succinate semialdehyde => Succinate. Succinate semialdehyde + NAD+ + H2O <=> Succinate + NADH + H+ (R00713, EC 1.2.1.16). Catalysed by succinate-semialdehyde dehydrogenase / glutarate-semialdehyde dehydrogenase: Ornrh_2160.
- Succinate semialdehyde => Succinate. Succinate semialdehyde + NADP+ + H2O <=> Succinate + NADPH + H+ (R00714, EC 1.2.1.16, 1.2.1.79). Catalysed by succinate-semialdehyde dehydrogenase / glutarate-semialdehyde dehydrogenase: Ornrh_2160.
- L-Glutamate <=> Ammonia + 2-Oxoglutarate. L-Glutamate + NAD+ + H2O <=> 2-Oxoglutarate + Ammonia + NADH + H+ (R00243, EC 1.4.1.3). Catalysed by glutamate dehydrogenase (NAD(P)+): Ornrh_2223.
- L-Glutamate <=> Ammonia + 2-Oxoglutarate. L-Glutamate + NADP+ + H2O <=> 2-Oxoglutarate + Ammonia + NADPH + H+ (R00248, EC 1.4.1.3). Catalysed by glutamate dehydrogenase (NAD(P)+): Ornrh_2223.
- L-Glutamate => L-Glutamine. ATP + L-Glutamate + Ammonia <=> ADP + Orthophosphate + L-Glutamine (R00253, EC 6.3.1.2). Catalysed by glutamine synthetase: Ornrh_0320.
- 2-Oxoglutaramate => 2-Oxoglutarate. 2-Oxoglutaramate + H2O <=> 2-Oxoglutarate + Ammonia (R00269, EC 3.5.1.3). Catalysed by omega-amidase: Ornrh_1301.
- L-Glutamine => 5-Phosphoribosylamine. 5-Phosphoribosylamine + Diphosphate + L-Glutamate <=> L-Glutamine + 5-Phospho-alpha-D-ribose 1-diphosphate + H2O (R01072, EC 2.4.2.14). Catalysed by amidophosphoribosyltransferase: Ornrh_0907.
- (S)-1-Pyrroline-5-carboxylate <=> L-Glutamate. (S)-1-Pyrroline-5-carboxylate + NAD+ + 2 H2O <=> L-Glutamate + NADH + H+ (R00707, EC 1.2.1.88). Catalysed by 1-pyrroline-5-carboxylate dehydrogenase: Ornrh_0358.
- (S)-1-Pyrroline-5-carboxylate <=> L-Glutamate. (S)-1-Pyrroline-5-carboxylate + NADP+ + 2 H2O <=> L-Glutamate + NADPH + H+ (R00708, EC 1.2.1.88). Catalysed by 1-pyrroline-5-carboxylate dehydrogenase: Ornrh_0358.
- Pyruvate => L-Alanine. L-Alanine + NAD+ + H2O <=> Pyruvate + Ammonia + NADH + H+ (R00396, EC 1.4.1.1). Catalysed by alanine dehydrogenase: Ornrh_0835.
- 2-Oxosuccinamate => Oxaloacetate. 2-Oxosuccinamate + H2O <=> Oxaloacetate + Ammonia (R00348, EC 3.5.1.3). Catalysed by omega-amidase: Ornrh_1301.
- L-Aspartate <=> Oxaloacetate. L-Aspartate + 2-Oxoglutarate <=> Oxaloacetate + L-Glutamate (R00355, EC 2.6.1.1). Catalysed by aspartate aminotransferase: Ornrh_0800, Ornrh_1392.
- L-Asparagine => L-Aspartate. L-Asparagine + H2O <=> L-Aspartate + Ammonia (R00485, EC 3.5.1.1). Catalysed by L-asparaginase: Ornrh_0633.
- L-Aspartate => Fumarate. L-Aspartate <=> Fumarate + Ammonia (R00490, EC 4.3.1.1). Catalysed by aspartate ammonia-lyase: Ornrh_0616.
- L-Aspartate <=> L-Asparagine. ATP + L-Aspartate + L-Glutamine + H2O <=> AMP + Diphosphate + L-Asparagine + L-Glutamate (R00578, EC 6.3.5.4). Catalysed by asparagine synthase (glutamine-hydrolysing): Ornrh_0092.
- L-Aspartate => N6-(1,2-Dicarboxyethyl)-AMP. GTP + IMP + L-Aspartate <=> GDP + Orthophosphate + N6-(1,2-Dicarboxyethyl)-AMP (R01135, EC 6.3.4.4). Catalysed by adenylosuccinate synthase: Ornrh_1855.
- N6-(1,2-Dicarboxyethyl)-AMP => Fumarate. N6-(1,2-Dicarboxyethyl)-AMP <=> Fumarate + AMP (R01083, EC 4.3.2.2). Catalysed by adenylosuccinate lyase: Ornrh_1857.
- N-(L-Arginino)succinate => Fumarate. N-(L-Arginino)succinate <=> Fumarate + L-Arginine (R01086, EC 4.3.2.1). Catalysed by argininosuccinate lyase: Ornrh_1690.
